L-tryptophan biosynthesis in Ereboglobus luteus

Class: Amino-acid biosynthesis. Proteins placed by automatic annotation (unreviewed entries).

Sub-pathway: L-tryptophan from chorismate
Step 3 of 5: phosphoribosylanthranilate isomerase (EC 5.3.1.24). Genes: trpF (CKA38_08020, A0A2U8E6Q2)
  N-(5-phospho-beta-D-ribosyl)anthranilate = 1-(2-carboxyphenylamino)-1-deoxy-D-ribulose 5-phosphate [RHEA:21540]
Step 5 of 5: tryptophan synthase (EC 4.2.1.20). Genes: trpB (CKA38_09305, A0A2U8E3G5)
  (1S,2R)-1-C-(indol-3-yl)glycerol 3-phosphate + L-serine = D-glyceraldehyde 3-phosphate + L-tryptophan + H2O [RHEA:10532]
